MapMan bin: Protein modification > phosphorylation > protein tyrosine phosphatase (PTP) superfamily > classical PTP phosphatase
Species: Saccharum spontaneum
Database: MapMan bin assignment (PLAZA 5.0)
Identifier: 18.4.24.1
Parent bin: Protein modification > phosphorylation > protein tyrosine phosphatase (PTP) superfamily

Genes assigned to this bin (7):
Sspon.07G0019420-3C, Sspon.07G0019420-1A, Sspon.05G0018120-1A, Sspon.07G0019420-1P, Sspon.07G0019420-2B, Sspon.05G0018120-3D, Sspon.05G0029300-1B
